Regulon: Cagra.10413s0004 targets (part 2 of 2)
Species: Capsella grandiflora
Database: PlantRegMap
Method: promoter scan with the factor's binding motif, no further support

Genes with the motif in their promoter, continued:
Cagra.1671s0028, Cagra.1671s0031, Cagra.1671s0046, Cagra.1671s0048, Cagra.1671s0049, Cagra.1671s0099, Cagra.1671s0120, Cagra.1671s0122, Cagra.1671s0136, Cagra.1671s0157, Cagra.1671s0166, Cagra.1671s0174, Cagra.1671s0192, Cagra.1671s0212, Cagra.1671s0215, Cagra.1671s0225, Cagra.1671s0232, Cagra.1671s0242, Cagra.1671s0251, Cagra.1671s0255, Cagra.1671s0263, Cagra.1671s0265, Cagra.1671s0269, Cagra.1671s0270, Cagra.1671s0271,
Cagra.1671s0272, Cagra.1671s0283, Cagra.1671s0287, Cagra.1671s0298, Cagra.1671s0307, Cagra.1671s0344, Cagra.1671s0373, Cagra.1671s0388, Cagra.1671s0396, Cagra.1671s0398, Cagra.1671s0400, Cagra.1671s0401, Cagra.16749s0001, Cagra.16763s0001, Cagra.16771s0001, Cagra.16771s0004, Cagra.1681s0029, Cagra.1681s0030, Cagra.1681s0057, Cagra.1681s0058, Cagra.16902s0002, Cagra.16943s0005, Cagra.1695s0012, Cagra.1695s0025, Cagra.1696s0046,
Cagra.1702s0002, Cagra.1707s0001, Cagra.1707s0008, Cagra.1707s0021, Cagra.1718s0011, Cagra.1725s0025, Cagra.1725s0027, Cagra.1725s0034, Cagra.1725s0039, Cagra.1725s0040, Cagra.1725s0076, Cagra.1725s0080, Cagra.1725s0094, Cagra.1725s0099, Cagra.1725s0113, Cagra.1725s0117, Cagra.1725s0130, Cagra.1725s0133, Cagra.1725s0135, Cagra.1725s0137, Cagra.1725s0141, Cagra.1725s0143, Cagra.1735s0003, Cagra.1735s0005, Cagra.1735s0007,
Cagra.1742s0016, Cagra.1742s0017, Cagra.1742s0026, Cagra.1742s0027, Cagra.1742s0032, Cagra.1742s0043, Cagra.1744s0016, Cagra.1750s0004, Cagra.1752s0002, Cagra.1757s0020, Cagra.1772s0014, Cagra.1772s0015, Cagra.1772s0021, Cagra.1777s0003, Cagra.1777s0011, Cagra.1777s0017, Cagra.1777s0028, Cagra.1777s0040, Cagra.17899s0002, Cagra.17899s0003, Cagra.17899s0004, Cagra.17944s0002, Cagra.18080s0002, Cagra.1822s0031, Cagra.1822s0055,
Cagra.1822s0059, Cagra.1822s0060, Cagra.1822s0083, Cagra.18315s0005, Cagra.1838s0022, Cagra.1838s0025, Cagra.1838s0039, Cagra.1838s0044, Cagra.1841s0001, Cagra.18491s0002, Cagra.1850s0007, Cagra.1850s0010, Cagra.1850s0026, Cagra.1850s0031, Cagra.1850s0036, Cagra.1876s0001, Cagra.1876s0009, Cagra.1891s0008, Cagra.1891s0029, Cagra.1905s0001, Cagra.19062s0001, Cagra.19062s0002, Cagra.1912s0006, Cagra.1914s0033, Cagra.1917s0004,
Cagra.1917s0012, Cagra.1917s0015, Cagra.1945s0011, Cagra.1952s0003, Cagra.1952s0009, Cagra.1952s0013, Cagra.19572s0002, Cagra.1957s0010, Cagra.1961s0003, Cagra.1961s0013, Cagra.1961s0037, Cagra.1961s0038, Cagra.1961s0076, Cagra.1961s0077, Cagra.1961s0079, Cagra.1968s0023, Cagra.1968s0039, Cagra.1968s0046, Cagra.1968s0049, Cagra.1968s0110, Cagra.1968s0120, Cagra.1968s0140, Cagra.1968s0142, Cagra.1968s0152, Cagra.1981s0003,
Cagra.1981s0004, Cagra.1981s0008, Cagra.1986s0003, Cagra.1995s0007, Cagra.2007s0007, Cagra.2007s0016, Cagra.2007s0046, Cagra.2007s0053, Cagra.2021s0005, Cagra.2026s0011, Cagra.2027s0004, Cagra.20869s0001, Cagra.20883s0001, Cagra.20893s0002, Cagra.2093s0001, Cagra.2098s0011, Cagra.2098s0012, Cagra.2098s0017, Cagra.2098s0038, Cagra.2098s0048, Cagra.2098s0061, Cagra.2098s0062, Cagra.2098s0063, Cagra.2098s0075, Cagra.2098s0076,
Cagra.2098s0081, Cagra.2104s0009, Cagra.2104s0011, Cagra.2104s0031, Cagra.2108s0001, Cagra.2108s0008, Cagra.2108s0009, Cagra.21096s0003, Cagra.2111s0004, Cagra.2117s0003, Cagra.2117s0006, Cagra.2117s0015, Cagra.2117s0019, Cagra.2117s0023, Cagra.2117s0039, Cagra.2117s0043, Cagra.2117s0045, Cagra.2117s0052, Cagra.2117s0061, Cagra.2129s0011, Cagra.2129s0012, Cagra.21437s0002, Cagra.21437s0003, Cagra.2151s0005, Cagra.21650s0004,
Cagra.2171s0002, Cagra.2171s0014, Cagra.2175s0016, Cagra.2175s0017, Cagra.2175s0027, Cagra.2175s0028, Cagra.2175s0029, Cagra.2175s0043, Cagra.2179s0009, Cagra.2179s0016, Cagra.2179s0019, Cagra.2179s0053, Cagra.2181s0004, Cagra.21883s0004, Cagra.21883s0005, Cagra.21934s0002, Cagra.2197s0008, Cagra.2197s0009, Cagra.2197s0020, Cagra.21986s0005, Cagra.2207s0003, Cagra.2213s0003, Cagra.2231s0008, Cagra.2231s0019, Cagra.2231s0024,
Cagra.2235s0007, Cagra.2235s0011, Cagra.2235s0016, Cagra.2235s0036, Cagra.2236s0016, Cagra.2236s0037, Cagra.2236s0048, Cagra.2238s0003, Cagra.2238s0009, Cagra.2238s0010, Cagra.2238s0029, Cagra.2238s0031, Cagra.2238s0034, Cagra.2238s0047, Cagra.2238s0048, Cagra.2238s0062, Cagra.2238s0076, Cagra.2238s0085, Cagra.2238s0087, Cagra.2238s0091, Cagra.2240s0005, Cagra.2240s0007, Cagra.2240s0021, Cagra.2240s0022, Cagra.2240s0031,
Cagra.2240s0032, Cagra.2240s0045, Cagra.2240s0054, Cagra.22469s0001, Cagra.2248s0018, Cagra.2252s0009, Cagra.2261s0007, Cagra.2261s0014, Cagra.22660s0001, Cagra.22683s0001, Cagra.22732s0001, Cagra.2275s0001, Cagra.22783s0001, Cagra.2281s0003, Cagra.2281s0018, Cagra.2281s0027, Cagra.2281s0030, Cagra.22821s0001, Cagra.22929s0001, Cagra.2295s0002, Cagra.2306s0028, Cagra.2310s0007, Cagra.23157s0002, Cagra.2315s0010, Cagra.2315s0012,
Cagra.2328s0001, Cagra.2328s0003, Cagra.2337s0001, Cagra.2337s0009, Cagra.2346s0005, Cagra.2346s0012, Cagra.2346s0013, Cagra.2346s0016, Cagra.23492s0001, Cagra.23502s0004, Cagra.23502s0005, Cagra.2350s0008, Cagra.2350s0009, Cagra.2350s0013, Cagra.2350s0014, Cagra.2350s0031, Cagra.2350s0032, Cagra.2350s0033, Cagra.2350s0055, Cagra.2350s0068, Cagra.2350s0077, Cagra.2350s0078, Cagra.2350s0092, Cagra.2350s0096, Cagra.2350s0097,
Cagra.2350s0107, Cagra.2350s0109, Cagra.2350s0111, Cagra.2364s0001, Cagra.2374s0011, Cagra.2374s0030, Cagra.2374s0042, Cagra.2374s0069, Cagra.2381s0015, Cagra.2381s0024, Cagra.23907s0001, Cagra.23907s0017, Cagra.23981s0001, Cagra.24049s0005, Cagra.24049s0006, Cagra.2407s0003, Cagra.2418s0025, Cagra.2418s0028, Cagra.2428s0004, Cagra.2428s0008, Cagra.24333s0001, Cagra.24333s0004, Cagra.24333s0005, Cagra.2438s0004, Cagra.2438s0009,
Cagra.2438s0017, Cagra.2438s0032, Cagra.2438s0045, Cagra.24395s0004, Cagra.2440s0001, Cagra.2440s0006, Cagra.2453s0012, Cagra.2453s0013, Cagra.24541s0001, Cagra.2455s0006, Cagra.2460s0020, Cagra.2460s0024, Cagra.2471s0011, Cagra.2471s0018, Cagra.2471s0042, Cagra.2471s0049, Cagra.2481s0015, Cagra.24836s0001, Cagra.2489s0005, Cagra.2489s0009, Cagra.24900s0001, Cagra.2495s0004, Cagra.2495s0005, Cagra.2495s0010, Cagra.2495s0029,
Cagra.24962s0001, Cagra.25155s0006, Cagra.2515s0001, Cagra.2515s0030, Cagra.2515s0032, Cagra.2515s0035, Cagra.2515s0045, Cagra.2515s0073, Cagra.2519s0017, Cagra.2519s0022, Cagra.2519s0029, Cagra.2519s0043, Cagra.2539s0002, Cagra.25428s0001, Cagra.25489s0008, Cagra.25489s0009, Cagra.2564s0005, Cagra.2564s0010, Cagra.2564s0026, Cagra.25689s0001, Cagra.25796s0001, Cagra.2584s0012, Cagra.25917s0001, Cagra.2622s0015, Cagra.2622s0020,
Cagra.2622s0029, Cagra.2623s0002, Cagra.2623s0008, Cagra.2623s0009, Cagra.2625s0017, Cagra.2629s0002, Cagra.2629s0007, Cagra.2636s0004, Cagra.2636s0016, Cagra.2636s0022, Cagra.2636s0027, Cagra.2637s0002, Cagra.2637s0007, Cagra.2637s0015, Cagra.2641s0006, Cagra.26503s0001, Cagra.2654s0007, Cagra.2654s0009, Cagra.26570s0001, Cagra.2662s0005, Cagra.2662s0006, Cagra.2662s0007, Cagra.2662s0012, Cagra.2692s0001, Cagra.2692s0002,
Cagra.2692s0015, Cagra.2692s0019, Cagra.2692s0030, Cagra.2692s0036, Cagra.2692s0037, Cagra.27205s0001, Cagra.2733s0002, Cagra.2761s0004, Cagra.2774s0007, Cagra.2774s0015, Cagra.2776s0003, Cagra.2776s0008, Cagra.2793s0003, Cagra.2799s0003, Cagra.2830s0002, Cagra.2848s0001, Cagra.2848s0007, Cagra.2848s0014, Cagra.2848s0021, Cagra.2848s0028, Cagra.2848s0029, Cagra.2848s0046, Cagra.2848s0056, Cagra.2848s0070, Cagra.2848s0090,
Cagra.2849s0003, Cagra.2849s0004, Cagra.28639s0002, Cagra.2864s0002, Cagra.2872s0001, Cagra.2897s0022, Cagra.2905s0006, Cagra.2913s0005, Cagra.2913s0009, Cagra.2920s0007, Cagra.29212s0001, Cagra.2925s0002, Cagra.2925s0003, Cagra.2925s0008, Cagra.2925s0016, Cagra.2925s0018, Cagra.2925s0024, Cagra.2925s0040, Cagra.2925s0041, Cagra.2925s0043, Cagra.2935s0012, Cagra.2935s0021, Cagra.2956s0002, Cagra.2956s0003, Cagra.2961s0003,
Cagra.2961s0018, Cagra.2961s0038, Cagra.2969s0005, Cagra.2969s0010, Cagra.2969s0011, Cagra.2991s0001, Cagra.2991s0002, Cagra.2991s0003, Cagra.2991s0004, Cagra.2991s0016, Cagra.2991s0027, Cagra.2991s0038, Cagra.2991s0051, Cagra.2991s0052, Cagra.2991s0059, Cagra.2997s0002, Cagra.3025s0006, Cagra.3050s0001, Cagra.3055s0004, Cagra.3055s0015, Cagra.3060s0006, Cagra.3126s0005, Cagra.3126s0018, Cagra.3126s0019, Cagra.3134s0011,
Cagra.3138s0002, Cagra.3138s0011, Cagra.3138s0013, Cagra.3145s0001, Cagra.3166s0045, Cagra.3166s0074, Cagra.3182s0001, Cagra.3182s0003, Cagra.3217s0001, Cagra.3262s0009, Cagra.3262s0020, Cagra.3262s0022, Cagra.3264s0004, Cagra.3264s0015, Cagra.3267s0001, Cagra.3271s0001, Cagra.3271s0009, Cagra.3285s0006, Cagra.3343s0003, Cagra.3346s0005, Cagra.3356s0002, Cagra.3356s0035, Cagra.3356s0056, Cagra.3356s0062, Cagra.3359s0004,
Cagra.3364s0012, Cagra.3364s0015, Cagra.3366s0002, Cagra.3366s0017, Cagra.3373s0006, Cagra.3373s0026, Cagra.3373s0039, Cagra.3373s0053, Cagra.3374s0003, Cagra.3380s0002, Cagra.3380s0007, Cagra.3392s0001, Cagra.3392s0003, Cagra.3434s0001, Cagra.3467s0026, Cagra.3467s0046, Cagra.3467s0053, Cagra.3467s0056, Cagra.3477s0001, Cagra.3489s0002, Cagra.3489s0005, Cagra.3501s0003, Cagra.3501s0010, Cagra.3501s0013, Cagra.3501s0019,
Cagra.3501s0033, Cagra.3501s0036, Cagra.3501s0041, Cagra.3501s0043, Cagra.3501s0046, Cagra.3501s0061, Cagra.3501s0078, Cagra.3501s0079, Cagra.3501s0084, Cagra.3501s0096, Cagra.3501s0106, Cagra.3501s0117, Cagra.3501s0122, Cagra.3501s0126, Cagra.3501s0127, Cagra.3501s0148, Cagra.3501s0150, Cagra.3501s0162, Cagra.3501s0163, Cagra.3514s0011, Cagra.3517s0012, Cagra.3517s0026, Cagra.3517s0034, Cagra.3517s0054, Cagra.3517s0055,
Cagra.3519s0007, Cagra.3527s0015, Cagra.3527s0024, Cagra.3527s0027, Cagra.3527s0035, Cagra.3527s0041, Cagra.3527s0044, Cagra.3528s0011, Cagra.3542s0006, Cagra.3631s0003, Cagra.3631s0004, Cagra.3631s0012, Cagra.3641s0011, Cagra.3641s0013, Cagra.3641s0015, Cagra.3651s0010, Cagra.3678s0001, Cagra.3678s0002, Cagra.3691s0001, Cagra.3696s0004, Cagra.3696s0018, Cagra.3704s0007, Cagra.3706s0005, Cagra.3706s0016, Cagra.3706s0028,
Cagra.3706s0029, Cagra.3706s0038, Cagra.3706s0047, Cagra.3706s0049, Cagra.3745s0010, Cagra.3745s0011, Cagra.3745s0025, Cagra.3782s0001, Cagra.3782s0013, Cagra.3782s0024, Cagra.3784s0001, Cagra.3802s0010, Cagra.3807s0021, Cagra.3807s0023, Cagra.3807s0024, Cagra.3807s0040, Cagra.3807s0043, Cagra.3807s0053, Cagra.3807s0055, Cagra.3807s0056, Cagra.3807s0060, Cagra.3812s0004, Cagra.3823s0003, Cagra.3823s0014, Cagra.3823s0017,
Cagra.3834s0009, Cagra.3910s0006, Cagra.3924s0001, Cagra.3954s0003, Cagra.3954s0016, Cagra.3954s0017, Cagra.3954s0033, Cagra.3957s0013, Cagra.4003s0015, Cagra.4003s0024, Cagra.4003s0031, Cagra.4006s0030, Cagra.4031s0016, Cagra.4033s0003, Cagra.4044s0006, Cagra.4082s0015, Cagra.4085s0005, Cagra.4091s0004, Cagra.4091s0012, Cagra.4091s0016, Cagra.4093s0002, Cagra.4093s0005, Cagra.4093s0011, Cagra.4093s0031, Cagra.4118s0006,
Cagra.4137s0001, Cagra.4137s0012, Cagra.4137s0030, Cagra.4138s0023, Cagra.4138s0027, Cagra.4138s0028, Cagra.4138s0033, Cagra.4138s0042, Cagra.4153s0017, Cagra.4153s0022, Cagra.4169s0001, Cagra.4195s0002, Cagra.4205s0001, Cagra.4205s0010, Cagra.4239s0007, Cagra.4243s0006, Cagra.4243s0007, Cagra.4243s0009, Cagra.4243s0022, Cagra.4290s0021, Cagra.4306s0003, Cagra.4306s0008, Cagra.4306s0012, Cagra.4306s0015, Cagra.4352s0001,
Cagra.4354s0002, Cagra.4354s0013, Cagra.4354s0018, Cagra.4354s0027, Cagra.4395s0016, Cagra.4395s0019, Cagra.4395s0023, Cagra.4395s0041, Cagra.4395s0048, Cagra.4395s0061, Cagra.4395s0066, Cagra.4395s0069, Cagra.4395s0085, Cagra.4395s0104, Cagra.4395s0128, Cagra.4395s0134, Cagra.4395s0136, Cagra.4395s0138, Cagra.4395s0142, Cagra.4395s0156, Cagra.4395s0169, Cagra.4395s0197, Cagra.4396s0013, Cagra.4396s0030, Cagra.4396s0037,
Cagra.4396s0038, Cagra.4396s0045, Cagra.4396s0046, Cagra.4396s0060, Cagra.4399s0008, Cagra.4415s0004, Cagra.4440s0005, Cagra.4491s0003, Cagra.4491s0013, Cagra.4538s0007, Cagra.4539s0001, Cagra.4553s0019, Cagra.4553s0031, Cagra.4553s0034, Cagra.4554s0001, Cagra.4554s0006, Cagra.4586s0003, Cagra.4610s0003, Cagra.4622s0004, Cagra.4686s0011, Cagra.4686s0013, Cagra.4694s0001, Cagra.4694s0002, Cagra.4694s0004, Cagra.4694s0005,
Cagra.4698s0002, Cagra.4714s0004, Cagra.4715s0003, Cagra.4849s0004, Cagra.4849s0007, Cagra.4849s0011, Cagra.4894s0005, Cagra.4894s0020, Cagra.4894s0023, Cagra.4909s0004, Cagra.4909s0007, Cagra.4909s0039, Cagra.4909s0040, Cagra.4909s0044, Cagra.4909s0046, Cagra.4909s0053, Cagra.4922s0001, Cagra.4923s0006, Cagra.4961s0002, Cagra.5013s0004, Cagra.5013s0007, Cagra.5065s0001, Cagra.5070s0008, Cagra.5070s0014, Cagra.5118s0009,
Cagra.5118s0021, Cagra.5118s0029, Cagra.5118s0048, Cagra.5131s0001, Cagra.5163s0003, Cagra.5163s0004, Cagra.5180s0003, Cagra.5180s0005, Cagra.5198s0001, Cagra.5222s0001, Cagra.5224s0006, Cagra.5249s0009, Cagra.5249s0010, Cagra.5249s0015, Cagra.5249s0024, Cagra.5323s0019, Cagra.5414s0002, Cagra.5414s0016, Cagra.5414s0024, Cagra.5414s0030, Cagra.5414s0051, Cagra.5414s0064, Cagra.5416s0006, Cagra.5449s0001, Cagra.5478s0001,
Cagra.5497s0027, Cagra.5497s0029, Cagra.5497s0030, Cagra.5525s0002, Cagra.5557s0005, Cagra.5588s0005, Cagra.5641s0020, Cagra.5641s0026, Cagra.5641s0034, Cagra.5641s0042, Cagra.5641s0043, Cagra.5641s0045, Cagra.5641s0046, Cagra.5641s0061, Cagra.5647s0009, Cagra.5647s0014, Cagra.5647s0048, Cagra.5647s0053, Cagra.5711s0002, Cagra.5742s0005, Cagra.5742s0006, Cagra.5742s0007, Cagra.5742s0010, Cagra.5742s0014, Cagra.5742s0016,
Cagra.5770s0007, Cagra.5770s0012, Cagra.5862s0004, Cagra.5862s0005, Cagra.5862s0022, Cagra.5864s0004, Cagra.5905s0015, Cagra.5928s0002, Cagra.5954s0005, Cagra.6011s0004, Cagra.6019s0004, Cagra.6019s0007, Cagra.6066s0003, Cagra.6119s0004, Cagra.6133s0016, Cagra.6152s0004, Cagra.6152s0005, Cagra.6160s0006, Cagra.6160s0013, Cagra.6165s0001, Cagra.6170s0009, Cagra.6197s0009, Cagra.6197s0021, Cagra.6207s0001, Cagra.6254s0015,
Cagra.6254s0019, Cagra.6254s0035, Cagra.6263s0002, Cagra.6263s0007, Cagra.6296s0001, Cagra.6307s0002, Cagra.6307s0007, Cagra.6333s0003, Cagra.6357s0008, Cagra.6362s0002, Cagra.6400s0008, Cagra.6414s0003, Cagra.6444s0001, Cagra.6520s0001, Cagra.6594s0003, Cagra.6594s0004, Cagra.6594s0012, Cagra.6612s0001, Cagra.6624s0025, Cagra.6624s0027, Cagra.6631s0001, Cagra.6677s0005, Cagra.6677s0013, Cagra.6745s0011, Cagra.6745s0014,
Cagra.6777s0008, Cagra.6777s0011, Cagra.6777s0026, Cagra.6814s0003, Cagra.6845s0023, Cagra.6845s0037, Cagra.6845s0044, Cagra.6942s0014, Cagra.6942s0035, Cagra.6943s0031, Cagra.6952s0005, Cagra.6952s0006, Cagra.6952s0019, Cagra.6989s0002, Cagra.6989s0003, Cagra.7028s0002, Cagra.7048s0003, Cagra.7094s0005, Cagra.7127s0004, Cagra.7199s0001, Cagra.7242s0006, Cagra.7254s0009, Cagra.7254s0015, Cagra.7254s0019, Cagra.7286s0003,
Cagra.7308s0003, Cagra.7352s0002, Cagra.7393s0017, Cagra.7458s0002, Cagra.7458s0004, Cagra.7458s0007, Cagra.7458s0012, Cagra.7520s0006, Cagra.7526s0013, Cagra.7654s0003, Cagra.7848s0001, Cagra.7888s0001, Cagra.7888s0007, Cagra.7888s0008, Cagra.7974s0007, Cagra.8005s0004, Cagra.8005s0006, Cagra.8005s0017, Cagra.8005s0021, Cagra.8164s0006, Cagra.8193s0004, Cagra.8209s0004, Cagra.8284s0001, Cagra.8287s0004, Cagra.8367s0003,
Cagra.8372s0007, Cagra.8400s0002, Cagra.8407s0001, Cagra.8436s0001, Cagra.8436s0003, Cagra.8444s0001, Cagra.8472s0006, Cagra.8496s0001, Cagra.8551s0002, Cagra.8551s0003, Cagra.8586s0005, Cagra.8632s0018, Cagra.8635s0001, Cagra.8641s0005, Cagra.8874s0009, Cagra.8888s0001, Cagra.8942s0003, Cagra.8966s0005, Cagra.9063s0002, Cagra.9217s0005, Cagra.9217s0021, Cagra.9332s0003, Cagra.9380s0002, Cagra.9490s0015, Cagra.9490s0016,
Cagra.9501s0014, Cagra.9536s0003, Cagra.9566s0007, Cagra.9566s0008, Cagra.9601s0001, Cagra.9680s0001, Cagra.9689s0001, Cagra.9801s0019, Cagra.9908s0002, Cagra.9939s0002
